A KEGG organism pathway
Organism: Candidatus Phaeomarinibacter ectocarpi (Prokaryotes > Bacteria > Alphaproteobacteria > Phaeomarinibacter)
Genes are placed on KEGG's reference pathway by orthology. The organism may not use every step.
Only part of this genome's gene assignments is listed here.

Genes
- BN1012_Phect437: Dihydrofolate reductase [K00287; EC 1.5.1.3]
- BN1012_Phect438: Thymidylate synthase [K00560; EC 2.1.1.45]
- BN1012_Phect3138: Serine hydroxymethyltransferase [K00600; EC 2.1.2.1]
- BN1012_Phect2122: 5-FCL-like protein [K01934; EC 6.3.3.2]
- BN1012_Phect700: 5-formyltetrahydrofolate cyclo-ligase [K01934; EC 6.3.3.2]

The pathway described above: Folate transport and metabolism - Candidatus Phaeomarinibacter ectocarpi
KEGG pathway pect04981
Class: Organismal Systems > Digestive system
